Redox Metabolism in Mycobacterium kubicae CIP 106428
Subsystem of EMBL GEMs Mycobacterium kubicae CIP 106428, a genome-scale metabolic model of Mycobacterium kubicae CIP 106428. It holds 8 reactions and 8 genes.
The model file names no subsystems; reactions are grouped by the subsystem or pathway that their identifiers have in BiGG, VMH, KEGG or MetaCyc, so a group may be only a fragment of its pathway.

- Mycothiol (reduced) + Bimane → 2 H+ + Bimane conjugated mycothiol (mtb) in the cytosol. BMNMSHS, no gene assigned.
- ATP + L-Cysteine + 1D-myo-inositol 2-deoxy-D-glucopyranoside → AMP + 2 H+ + Diphosphate + Cys-1D-myo-inositol 2-deoxy-D-glucopyranoside in the cytosol. Cys-1D-myo-inositol 2-deoxy-D-glucopyranoside synthase, encoded by WP_085075436.1.
- Nicotinamide adenine dinucleotide phosphate + 2 Mycothiol (reduced) ⇌ H+ + Nicotinamide adenine dinucleotide phosphate - reduced + Mycothiol (oxidized - dimer) in the cytosol. MYCTR, encoded by WP_085074517.1.
- Oxidized glutathione + 2 Mycothiol (reduced) ⇌ 2 Reduced glutathione + Mycothiol (oxidized - dimer) in the cytosol. MYCTR2, encoded by WP_085074517.1.
- Hydrogen peroxide + Methanol → Formaldehyde + 2 H2O in the cytosol. Peroxidase (multiple substrates) (EC 1.11.1.7), encoded by WP_068164326.1.
- Formaldehyde + H2O + Nicotinamide adenine dinucleotide → Formate + 2 H+ + Nicotinamide adenine dinucleotide - reduced in the cytosol. Aldehyde dehydrogenase  formaldehyde  NAD (EC 1.2.1.46), encoded by WP_085072506.1 or WP_085073458.1 or WP_085074258.1 or WP_085074577.1.
- ATP + Coenzyme A + Formate → AMP + Formyl-CoA + Diphosphate in the cytosol. FORMCOAL, no gene assigned.
- Formyl-CoA + H2O → Coenzyme A + Formate + H+ in the cytosol. Formyl coa hydrolase (EC 3.1.2.10), encoded by WP_068031477.1.